L-methionine biosynthesis via de novo pathway in Actinomadura litoris

Class: Amino-acid biosynthesis. Proteins placed by automatic annotation (unreviewed entries).

Sub-pathway: L-homoserine from L-aspartate
Step 1 of 3: aspartate kinase (EC 2.7.2.4). Genes: GNZ18_15615 (A0A7K1L0R6)
  L-aspartate + ATP = 4-phospho-L-aspartate + ADP [RHEA:23776]
Step 2 of 3: aspartate-semialdehyde dehydrogenase (EC 1.2.1.11). Genes: asd (GNZ18_01790, A0A7K1KT38)
  L-aspartate 4-semialdehyde + phosphate + NADP(+) = 4-phospho-L-aspartate + NADPH + H(+) [RHEA:24284]
Step 3 of 3: homoserine dehydrogenase (EC 1.1.1.3). Genes: GNZ18_10015 (A0A7K1KXK0)
  L-homoserine + NAD(+) = L-aspartate 4-semialdehyde + NADH + H(+) [RHEA:15757]
  L-homoserine + NADP(+) = L-aspartate 4-semialdehyde + NADPH + H(+) [RHEA:15761]

Sub-pathway: L-methionine from L-homocysteine (MetE route)
Step 1 of 1: 5-methyltetrahydropteroyltriglutamate--homocysteine S-methyltransferase (EC 2.1.1.14). Genes: metE (GNZ18_18720, A0A7K1L2I9)
  5-methyltetrahydropteroyltri-L-glutamate + L-homocysteine = tetrahydropteroyltri-L-glutamate + L-methionine [RHEA:21196]

Sub-pathway: L-methionine from L-homocysteine (MetH route)
Step 1 of 1: methionine synthase (EC 2.1.1.13). Genes: metH (GNZ18_18505, A0A7K1L2E8)
  (6S)-5-methyl-5,6,7,8-tetrahydrofolate + L-homocysteine = (6S)-5,6,7,8-tetrahydrofolate + L-methionine [RHEA:11172]
